EIF5A hypusination in Bos indicus x Bos taurus

Class: Protein modification. Proteins placed by automatic annotation (unreviewed entries).

Member: deoxyhypusine monooxygenase (EC 1.14.99.29). Genes: DOHH (A0A4W2D1T8)
  [eIF5A protein]-deoxyhypusine + AH2 + O2 = [eIF5A protein]-hypusine + A + H2O [RHEA:14101]
